Organism: Carica papaya
Source: MapMan bin assignment (PLAZA 5.0)

Reader protein (5):
Cpa.g.sc75.47, Cpa.g.sc58.51, Cpa.g.sc117.49, Cpa.g.sc117.50, Cpa.g.sc115.7

Type-1A topoisomerase (1):
Cpa.g.sc157.4

Plastidial hybrid helicase (1):
Cpa.g.sc50.15

MapMan bin: RNA biosynthesis > RNA polymerase II-dependent transcription > transcription termination > R-loop removal
Identifier: 15.3.6.2
Parent bin: RNA biosynthesis > RNA polymerase II-dependent transcription > transcription termination
Child terms with annotated genes: RNA biosynthesis > RNA polymerase II-dependent transcription > transcription termination > R-loop removal > R-loop reader protein (ALBA1/2) (5); RNA biosynthesis > RNA polymerase II-dependent transcription > transcription termination > R-loop removal > type-1A topoisomerase (TOP3b) (1); RNA biosynthesis > RNA polymerase II-dependent transcription > transcription termination > R-loop removal > plastidial DNA:RNA hybrid helicase (RHON1) (1)
